Organism: Columbina picui. Proteins placed by automatic annotation (unreviewed entries).

Sub-pathway: dUMP from dCTP (dUTP route)
Step 2 of 2: dUTP diphosphatase (EC 3.6.1.23). Genes: Dut (COLPIC_R11029, A0A7K4RRU1)
  dUTP + H2O = dUMP + diphosphate + H(+) [RHEA:10248]

Pathway: dUMP biosynthesis (pyrimidine metabolism) in Columbina picui.
